Ligand: Pag.B03G001442.1.v3.1
Organism: Populus alba x Populus glandulosa

Receptors in cell-cell communication lists:
1. Pag.A06G001192.1.v3.1: listed by PlantPhoneDB; from orthologs
2. Pag.B03G001824.4.v3.1: listed by PlantPhoneDB; from orthologs
3. Pag.B03G001824.5.v3.1: listed by PlantPhoneDB; from orthologs
4. Pag.B06G001080.1.v3.1: listed by PlantPhoneDB; from orthologs
5. Pag.B13G000899.1.v3.1: listed by PlantPhoneDB; from orthologs